Organism: Saccharopolyspora aridisoli. Proteins placed by automatic annotation (unreviewed entries).

Member: coproporphyrinogen III oxidase (coproporphyrin-forming) (EC 1.3.3.15). Genes: hemG (E1161_05455, A0A4R4USM7)
  coproporphyrinogen III + 3 O2 = coproporphyrin III + 3 H2O2 [RHEA:43436]
Member: coproporphyrin ferrochelatase (EC 4.99.1.9). Genes: cpfC (E1161_01390, A0A4R4V3V2)
  Fe-coproporphyrin III + 2 H(+) = coproporphyrin III + Fe(2+) [RHEA:49572]

Pathway: protoheme biosynthesis (porphyrin-containing compound metabolism) in Saccharopolyspora aridisoli.
